One subsystem of EMBL GEMs Streptomyces uncialis DCA2648, a genome-scale metabolic model of Streptomyces uncialis DCA2648: 4 reactions and 4 genes.
The model file names no subsystems; reactions are grouped by the subsystem or pathway that their identifiers have in BiGG, VMH, KEGG or MetaCyc, so a group may be only a fragment of its pathway.

1. 2-oxoglutarate synthase (rev), EC 1.2.7.3
   2-Oxoglutarate + CoA + H+ + Oxidized ferredoxin => CO2 + Succinyl-CoA + Reduced ferredoxin  (cytosol)

2. Pyruvate carboxylase, EC 6.4.1.1
   ATP + Bicarbonate + Pyruvate => ADP + H+ + Oxaloacetate + Phosphate  (cytosol)
   Genes: WP_073790387.1

3. Pyruvate dehydrogenase (dihydrolipoamide dehydrogenase) reversible, EC 1.8.1.4
   NAD+ + Dihydrolipoamide => H+ + NADH + Lipoamide  (cytosol)
   Genes: lpdA or (OG711_RS14990 and WP_073786647.1)

4. Oxoglutarate dehydrogenase (lipoamide), EC 1.2.4.2
   2-Oxoglutarate + H+ + Lipoamide <=> CO2 + S Succinyldihydrolipoamide  (cytosol)

Genes: WP_073790387.1, lpdA, OG711_RS14990, WP_073786647.1

Subsystem: TCA cycle